# Selenocompound metabolism - Bacillus paramycoides JYZ-SD5
KEGG pathway bpay00450
Organism: Bacillus paramycoides JYZ-SD5 (Prokaryotes > Bacteria > Bacilli > Caryophanales)
Genes are placed on KEGG's reference pathway by orthology. The organism may not use every step.
Only part of this genome's gene assignments is listed here.
Class: Metabolism > Metabolism of other amino acids

Reactions:
- L-Selenocystathionine => Selenohomocysteine. L-Selenocystathionine + H2O <=> Selenohomocysteine + Ammonia + Pyruvate (R04941, EC 4.4.1.13). Catalysed by cysteine-S-conjugate beta-lyase: metC (AAG068_21375).
- Selenohomocysteine => L-Selenomethionine. Selenohomocysteine + 5-Methyltetrahydropteroyltri-L-glutamate <=> L-Selenomethionine + Tetrahydropteroyltri-L-glutamate (R09365, EC 2.1.1.14). Catalysed by 5-methyltetrahydropteroyltriglutamate--homocysteine methyltransferase: metE (AAG068_20080).
